Oxidative phosphorylation - Bacteroides sp. CACC 737
KEGG pathway bace00190
Organism: Bacteroides sp. CACC 737 (Prokaryotes > Bacteria > Bacteroidota > Bacteroides)
Derived from the reference map by orthology, which does not show that the pathway is active here.
Only part of this genome's gene assignments is listed here.
Class: Metabolism > Energy metabolism

[Reactions]
  Ubiquinone + NADH + H+ => Ubiquinol + NAD+. Ubiquinone + NADH + H+ + 4 H+ <=> Ubiquinol + NAD+ + 4 H+ (R11945, EC 7.1.1.2). Catalysed by NADH-quinone oxidoreductase subunit B: H1A11_00845; NADH-quinone oxidoreductase subunit H: nuoH (H1A11_00835); NADH-quinone oxidoreductase subunit K: nuoK (H1A11_00820); NADH-quinone oxidoreductase subunit L: nuoL (H1A11_00815).

[Other genes on the map]
  atpB (H1A11_06320): F-type H+-transporting ATPase subunit a [K02108]
  atpF (H1A11_06330): F-type H+-transporting ATPase subunit b [K02109]
  atpE (H1A11_06325): F-type H+-transporting ATPase subunit c [K02110]
  atpC (H1A11_06310): F-type H+-transporting ATPase subunit epsilon [K02114]
  H1A11_06345: F0F1 ATP synthase subunit gamma [K02115]

[Modules complete in this genome]
  F-type ATPase, prokaryotes and chloroplasts (M00157)
